Organism: Actinotalea bogoriensis 69B4 = DSM 16987. Proteins placed by automatic annotation (unreviewed entries).

Sub-pathway: acetyl-CoA from acetate
Step 2 of 2: phosphate acetyltransferase (EC 2.3.1.8). Genes: N869_17135 (A0A0A0BSV5)
  acetyl-CoA + phosphate = acetyl phosphate + CoA [RHEA:19521]

Pathway: acetyl-CoA biosynthesis (metabolic intermediate biosynthesis) in Actinotalea bogoriensis 69B4 = DSM 16987.
